# RNA biosynthesis > organelle machinery > RNA polymerase activities > plastid-encoded RNA polymerase (PEP) complex > essential co-factor components > component FLN2

Organism: Capsicum annuum
Source: MapMan bin assignment (PLAZA 5.0)

Genes assigned to this bin (1):
- CAN.G707.20

Identifier: 15.6.1.2.2.12
Parent bin: RNA biosynthesis > organelle machinery > RNA polymerase activities > plastid-encoded RNA polymerase (PEP) complex > essential co-factor components
